UMP biosynthesis via salvage pathway in Pleomorphomonas diazotrophica

Class: Pyrimidine metabolism. Proteins placed by automatic annotation (unreviewed entries).

Sub-pathway: UMP from uracil
Step 1 of 1: uracil phosphoribosyltransferase (EC 2.4.2.9). Genes: upp (CXZ10_16770, A0A1I4RR33)
  UMP + diphosphate = 5-phospho-alpha-D-ribose 1-diphosphate + uracil [RHEA:13017]
